A KEGG organism pathway
Organism: Streptomyces changanensis (Prokaryotes > Bacteria > Actinomycetota > Streptomyces)
The steps and any description are KEGG's general ones. This genome's genes are matched to them by orthology.

[Reaction sequence 1 (genes listed for only part of it)]
1) L-Tyrosine => (2S)-3-(4-Hydroxyphenyl)-2-isocyanopropanoate. L-Tyrosine + D-Ribulose 5-phosphate <=> (2S)-3-(4-Hydroxyphenyl)-2-isocyanopropanoate + Hydroxyacetone + Formaldehyde + Orthophosphate + H2O (R12150, EC 4.1.99.24). Catalysed by L-tyrosine isonitrile synthase: NRO40_12665, NRO40_12745.
2) (2S)-3-(4-Hydroxyphenyl)-2-isocyanopropanoate => (2E)-3-(4-Hydroxyphenyl)-2-isocyanoprop-2-enoate. (2S)-3-(4-Hydroxyphenyl)-2-isocyanopropanoate + 2-Oxoglutarate + Oxygen <=> (2E)-3-(4-Hydroxyphenyl)-2-isocyanoprop-2-enoate + Succinate + CO2 + H2O (R12081, EC 1.14.20.9). Catalysed by L-tyrosine isonitrile desaturase/decarboxylase: NRO40_12670.
3) (2E)-3-(4-Hydroxyphenyl)-2-isocyanoprop-2-enoate => Paerucumarin. Reaction R12884. No gene is listed for this step.

[Further reactions]
  gamma-L-Glutamyl-L-propargylglycine => L-gamma-Glutamyl-(3R)-L-beta-ethynylserine. gamma-L-Glutamyl-L-propargylglycine + 2-Oxoglutarate + Oxygen <=> L-gamma-Glutamyl-(3R)-L-beta-ethynylserine + Succinate + CO2 (R12411, EC 1.14.11.-). Catalysed by L-gamma-glutamyl-L-propargylglycine hydroxylase: NRO40_12865.
  O-Phospho-L-serine => N-[(2S)-2-Amino-2-carboxyethyl]-L-glutamate. O-Phospho-L-serine + L-Glutamate <=> N-[(2S)-2-Amino-2-carboxyethyl]-L-glutamate + Orthophosphate (R11705, EC 2.5.1.140). Catalysed by N-(2-amino-2-carboxyethyl)-L-glutamate synthase: NRO40_29490.

Name of this pathway: Biosynthesis of various other secondary metabolites - Streptomyces changanensis
KEGG pathway schg00997
Class: Metabolism > Biosynthesis of other secondary metabolites
